Organism: Punica granatum
Source: MapMan bin assignment (PLAZA 5.0)

Genes assigned to this bin (1):
- PGR044G2668

MapMan bin: Protein biosynthesis > ribosome biogenesis > large ribosomal subunit (LSU) > LSU processome > pre-60S ribosomal subunit nuclear assembly > assembly factor (SSF1)
Identifier: 17.1.2.2.1.1
Parent bin: Protein biosynthesis > ribosome biogenesis > large ribosomal subunit (LSU) > LSU processome > pre-60S ribosomal subunit nuclear assembly
